Type III secretion system in Caballeronia insecticola RPE64

Genome GCF_000402035.1 (Betaproteobacteria); 6 of 37 orthologous groups present.

- FlgN, Flagellar biosynthesis/type III secretory pathway chaperone FlgN (COG3418): BRPE64_RS13195 (WP_044041737.1, 144 aa)
- MltE, Lytic murein transglycosylase or regulatory protein (may contain LysM/invasin domain), includes type III secretion system proteins IagB/IpgF/YsaH (COG0741): BRPE64_RS03905 (WP_016344711.1, 388 aa), BRPE64_RS06165 (WP_232519211.1, 137 aa), BRPE64_RS09340 (WP_044041455.1, 547 aa), BRPE64_RS12870 (WP_044042185.1, 655 aa), BRPE64_RS13550 (WP_044041788.1, 147 aa), BRPE64_RS14565 (WP_232519268.1, 175 aa)
- SctL, Flagellar biosynthesis/Type III secretion system stator protein FliH/YscL/OrgB/HrpE, SctL family (COG1317): BRPE64_RS13065 (WP_016346593.1, 225 aa)
- SctN, Flagellar biosynthesis/Type III secretion system ATPase FliI/YscN/InvC/EscN, SctN family (COG1157): BRPE64_RS13070 (WP_016346594.1, 519 aa)
- SctQ, Flagellar biosynthesis/Type III secretion system protein FliN/YscQ/SpaO/HrcQ, SctQ family (COG1886): BRPE64_RS13095 (WP_044041720.1, 142 aa)
- YlqH, Type III secretion system substrate exporter, FlhB-like (COG2257): BRPE64_RS13030 (WP_016346586.1, 104 aa)
Not found in this genome: LcrH (COG6021), LcrQ (COG6030), SctA (COG6009), SctB (COG6010), SctD (COG6011), SctE (COG5613), SctF (COG6012), SctG (COG3126), SctI (COG6013), SctJ (COG4669), SctK (COG6014), SctO (COG6015), SctP (COG6016), SctR (COG4790), SctS (COG4794), SctT (COG4791), SctU (COG4792), SctV (COG4789), SctW (COG6017), SycN (COG6023), TyeA (COG6024), YopE (COG6025), YopH (COG5599), YopM (COG4886), YopP (COG6026), YopR (COG6028), YopT (COG6029), YscB (COG6020), YscE (COG6019), YscG (COG6018), YscX (COG6022)
